# Mannose type O-glycan biosynthesis - Spirillospora sp. NBC_01491
KEGG pathway spiq00515
Organism: Spirillospora sp. NBC_01491 (Prokaryotes > Bacteria > Actinomycetota > Spirillospora)
Genes are placed on KEGG's reference pathway by orthology. The organism may not use every step.
Class: Metabolism > Glycan biosynthesis and metabolism

Biosynthesis of mammalian O-mannosyl glycans is initiated by the transfer of mannose from mannose-P-Dol to serine or threonine residue, followed by extensions with N-acetylglucosamine (GlcNAc) and galactose (Gal) to generate core M1, M2 and M3 glycans. Core M1 and M2 glycans can then be further attached by fucose residues, sialic acid terminals and sulfatded glucuroinc acid terminals. Core M3 glycan is involved in the synthesis of alpha-dystroglycan, a heavily glycosylated protein found in muscle and brain tissues. Core M3 glycan contains a tandem repeat of ribitol 5-phosphate (Rbo5P) and -alpha3-GlcA-beta3-Xyl- repeating structures. Defects of genes encoding core glycans and modified core M3 glycans are associated with various congenital diseases, such as muscular dystrophies caused by reduced O-mannosylation of alpha-dystroglycan in skeletal muscles.

Reactions:
* Dolichyl phosphate D-mannose + [Protein]-L-serine => (Man)1 (Ser/Thr)1. Dolichyl phosphate D-mannose + [Protein]-L-serine <=> Dolichyl phosphate + G13027 (R07620, EC 2.4.1.109). Catalysed by dolichyl-phosphate-mannose-protein mannosyltransferase: OHA34_29270.
